Triacylglycerol biosynthesis in Photobacterium indicum

Class: Glycerolipid metabolism. Proteins placed by automatic annotation (unreviewed entries).

Member: diacylglycerol O-acyltransferase (EC 2.3.1.20). Genes: C9J47_12745 (A0A2T3L9Q8)
  an acyl-CoA + a 1,2-diacyl-sn-glycerol = a triacyl-sn-glycerol + CoA [RHEA:10868]
